Organism: Tarenaya hassleriana
Source: MapMan bin assignment (PLAZA 5.0)

Genes assigned to this bin (1):
- THA.LOC104820013

MapMan bin: Amino acid metabolism > biosynthesis > aspartate family > aspartate-derived amino acids > threonine > threonine synthase
Identifier: 4.1.2.2.7.1
Parent bin: Amino acid metabolism > biosynthesis > aspartate family > aspartate-derived amino acids > threonine
